Glyoxylate cycle in Pseudomonas putida

Class: Carbohydrate metabolism. Proteins placed by automatic annotation (unreviewed entries).

Sub-pathway: (S)-malate from isocitrate
Step 2 of 2: malate synthase (EC 2.3.3.9). Genes: glcB (KF715C_ch3820, A0A1L7N671), glcB (KF715C_ch32370, A0A1L7NEB8)
  glyoxylate + acetyl-CoA + H2O = (S)-malate + CoA + H(+) [RHEA:18181]
